Lipoate biosynthesis in Klebsiella variicola 342

Genome GCF_000019565.1 (Gammaproteobacteria); 3 of 3 orthologous groups present.

- LipA, Lipoate synthase (COG0320; EC 2.8.1.8): KPK_RS18555 (WP_002894467.1, 321 aa)
- LipB, Lipoate-protein ligase B (COG0321; EC 2.3.1.181): KPK_RS18545 (WP_012542459.1, 214 aa)
- LplA, Lipoate-protein ligase A (COG0095; EC 6.3.1.20): KPK_RS08320 (WP_012541123.1, 246 aa), KPK_RS22630 (WP_012542921.1, 338 aa)
